L-threonine biosynthesis in Fusarium euwallaceae

Class: Amino-acid biosynthesis. Proteins placed by automatic annotation (unreviewed entries).

Sub-pathway: L-threonine from L-aspartate
Step 2 of 5: aspartate-semialdehyde dehydrogenase (EC 1.2.1.11). Genes: BHE90_009890 (A0A430LIZ8)
  L-aspartate 4-semialdehyde + phosphate + NADP(+) = 4-phospho-L-aspartate + NADPH + H(+) [RHEA:24284]
Step 3 of 5: homoserine dehydrogenase (EC 1.1.1.3). Genes: BHE90_009436 (A0A430LK35)
  L-homoserine + NADP(+) = L-aspartate 4-semialdehyde + NADPH + H(+) [RHEA:15761]
Step 4 of 5: homoserine kinase (EC 2.7.1.39). Genes: BHE90_016435 (A0A430L0E3)
  L-homoserine + ATP = O-phospho-L-homoserine + ADP + H(+) [RHEA:13985]
